Clusters of the STRING functional association network
Organism: Alloalcanivorax xenomutans

Bacterial-type flagellum organization: P40_16040, P40_16050, P40_16060, P40_16075, P40_16105
Bacterial-type flagellum assembly, and Sigma-70 region 3: fliA, P40_16100, P40_16150, P40_16155, P40_16160
Protein export: P40_01160, P40_06565, P40_11715, secA, P40_17235, secD, P40_17245, secY, P40_18320, P40_18690, P40_21690
Horizontal gene transfer, and Subunit ChlI of Mg-chelatase: P40_00660, P40_13285, P40_15670, P40_19265, P40_20365
Mixed, incl. PAS domain, and Ammonium Transporter Family: P40_02890, glnG, P40_02985, P40_07675, P40_09065, glnD, P40_16805, P40_17845, P40_17850, P40_17855, P40_18505, P40_18515, P40_18520, P40_18525, P40_20340, P40_20345
Mixed, incl. DNA-binding transcription activator activity, and Motif C-terminal to PAS motifs (likely to contribute to PAS structural domain): P40_07675, P40_16805, P40_17845, P40_17850, P40_17855
Translocation: P40_11715, secA, secY, P40_18320, P40_18690, P40_21690
Ammonium Transporter Family, and Regulation of nitrogen utilization: P40_02890, glnG, P40_09065, P40_20340, P40_20345
Two-component regulatory system, and Peptidyl-histidine modification: P40_00405, P40_00410, P40_00585, P40_01935, P40_01940, P40_01945, P40_01950, P40_02335, P40_02340, P40_03570, P40_04105, P40_04130, P40_04135, P40_04900, P40_04905, P40_06795, P40_06800, P40_06805, P40_06810, P40_06815, P40_06915, P40_06920, P40_08760, P40_12375, P40_12380, P40_14815, P40_14820, P40_15330, P40_15335, P40_16265, P40_16270, P40_16285, P40_16290, P40_16295, P40_19675, P40_19680, P40_19685, P40_20180, P40_20185, P40_20405, P40_20415, P40_21195, P40_21200
Two-component regulatory system, and Peptidyl-histidine modification: P40_00405, P40_00410, P40_00585, P40_01935, P40_01940, P40_01945, P40_01950, P40_02335, P40_02340, P40_03570, P40_04105, P40_04130, P40_04135, P40_04900, P40_04905, P40_06915, P40_06920, P40_12375, P40_12380, P40_14815, P40_14820, P40_15330, P40_15335, P40_16265, P40_16270, P40_16285, P40_16290, P40_16295, P40_19675, P40_19680, P40_19685, P40_20180, P40_20185, P40_20405, P40_20415, P40_21195, P40_21200
Two-component regulatory system, and Peptidyl-histidine modification: P40_00405, P40_00410, P40_00585, P40_01935, P40_01940, P40_01945, P40_01950, P40_02335, P40_02340, P40_03570, P40_04105, P40_04130, P40_04135, P40_04900, P40_04905, P40_06915, P40_06920, P40_12375, P40_12380, P40_14815, P40_14820, P40_15330, P40_15335, P40_19675, P40_19680, P40_19685, P40_20180, P40_20185, P40_20405, P40_20415, P40_21195, P40_21200
Two-component regulatory system, and Protein autophosphorylation: P40_00405, P40_00410, P40_00585, P40_02335, P40_02340, P40_03570, P40_04105, P40_04130, P40_04135, P40_04900, P40_04905, P40_06915, P40_06920, P40_12375, P40_12380, P40_14815, P40_14820, P40_15330, P40_15335, P40_20180, P40_20185, P40_20405, P40_20415, P40_21195, P40_21200
Two-component regulatory system, and Protein autophosphorylation: P40_00405, P40_00410, P40_00585, P40_03570, P40_04900, P40_04905, P40_06915, P40_06920, P40_12375, P40_12380, P40_14815, P40_14820, P40_15330, P40_15335, P40_20405, P40_20415, P40_21195, P40_21200
Two-component regulatory system, and Protein autophosphorylation: P40_00405, P40_00410, P40_00585, P40_03570, P40_04900, P40_04905, P40_06915, P40_06920, P40_14815, P40_14820, P40_20405, P40_20415
Mixed, incl. Protein autophosphorylation, and 7TMR-DISM extracellular 2: P40_03570, P40_14815, P40_14820, P40_20405, P40_20415
Two-component regulatory system: P40_12375, P40_12380, P40_15330, P40_15335, P40_21195, P40_21200
Mixed, incl. LTXXQ motif family protein, and 6-O-methylguanine DNA methyltransferase, DNA binding domain: P40_16265, P40_16270, P40_16285, P40_16290, P40_16295
Peptidase propeptide and YPEB domain, and Biosynthesis of unsaturated fatty acids: P40_06795, P40_06800, P40_06805, P40_06810, P40_06815, P40_08760
Cyclic nucleotide-monophosphate binding domain, and Helix_turn_helix, Lux Regulon: P40_02565, P40_02705, P40_04010, P40_04015, P40_04170, P40_04780, P40_04805, P40_05470, P40_16210, P40_16215, P40_16220, P40_16225, P40_16860, P40_17015, P40_17025, P40_18080, P40_18085, P40_20490
Helix_turn_helix, Lux Regulon, and Sulfatase: P40_04010, P40_04015, P40_04170, P40_16210, P40_16215, P40_16220, P40_16225, P40_17025, P40_18080, P40_18085, P40_20490
Helix_turn_helix, Lux Regulon: P40_04010, P40_04015, P40_04170, P40_17025, P40_20490
Cyclic nucleotide-monophosphate binding domain: P40_02565, P40_02705, P40_04780, P40_04805, P40_05470, P40_16860, P40_17015
Mixed, incl. 1,4-dihydroxy-2-naphthoyl-CoA thioesterase activity, and Bacterial regulatory protein, Fis family: P40_02580, P40_04750, P40_04755, P40_09785, P40_11240, P40_11245, P40_11250, P40_11255, P40_12155, P40_12160, P40_12165, P40_12170, P40_13505, P40_15140, P40_15145
Bacterial regulatory protein, Fis family, and Peptidyl-histidine modification: P40_04750, P40_04755, P40_12160, P40_12165, P40_15140, P40_15145
Mixed, incl. 1,4-dihydroxy-2-naphthoyl-CoA thioesterase activity, and Alkyl sulfatase activity: P40_02580, P40_09785, P40_11240, P40_11245, P40_11250, P40_11255, P40_13505
Mixed, incl. Cytochrome complex assembly, and AI-2E family transporter: P40_06875, P40_06880, P40_06885, P40_06890, P40_07230, P40_07235, P40_07240, P40_07245, P40_07340, P40_07345, P40_07350, P40_07355, P40_07360, P40_07365, P40_07370, P40_07375, P40_07380, P40_08415, P40_08420, P40_08810, P40_11185, P40_11190, P40_11195, P40_11200, P40_11420, P40_14280, P40_15035, P40_15045
Mixed, incl. Cytochrome complex assembly, and D-ala D-ala ligase C-terminus: P40_06875, P40_06880, P40_06885, P40_06890, P40_07230, P40_07235, P40_07240, P40_07245, P40_07340, P40_07345, P40_07350, P40_07355, P40_07360, P40_07365, P40_07370, P40_07375, P40_07380, P40_08415, P40_08420, P40_08810
Cytochrome complex assembly: P40_07230, P40_07235, P40_07240, P40_07245, P40_07340, P40_07345, P40_07350, P40_07355, P40_07360, P40_07365
Cytochrome c-type biogenesis: P40_07340, P40_07345, P40_07350, P40_07355, P40_07360
tRNA aminoacylation for protein translation: P40_01125, leuS, P40_07045, P40_09495, P40_11135, P40_11935, metG, P40_14950, P40_14955, P40_15125, P40_15165, P40_17720, ileS, P40_18400, P40_18510, P40_19385, P40_19880
Mixed, incl. Cell wall, and Isomerase: P40_06875, P40_06880, P40_06885, P40_06890, P40_08415, P40_08420
Mixed, incl. AI-2E family transporter, and Tetratricopeptide repeat: P40_11185, P40_11190, P40_11195, P40_11200, P40_11420, P40_14280, P40_15035, P40_15045
tRNA aminoacylation for protein translation: leuS, P40_07045, P40_11935, metG, P40_14950, P40_14955, P40_15165, ileS, P40_18400, P40_18510, P40_19385
tRNA synthetases class I (M), and arginyl-tRNA aminoacylation: leuS, metG, P40_15165, ileS, P40_19385
Valine, leucine and isoleucine degradation, and Acyl-CoA dehydrogenase, middle domain: P40_00500, P40_00600, P40_00605, P40_00610, P40_00615, P40_01845, P40_02230, P40_02685, P40_03155, P40_03285, P40_04000, P40_06305, P40_06450, P40_06790, fadA, fadB, P40_07600, P40_07825, P40_07935, P40_07980, P40_07985, P40_09055, P40_09680, P40_09890, P40_09895, P40_13060, P40_13065, P40_13070, P40_13525, P40_13530, P40_13950, P40_14110, P40_14480, P40_15700, P40_15755, P40_15820, P40_18585, P40_20480, P40_20530, P40_20545, P40_20940, P40_20945, P40_21615
Valine, leucine and isoleucine degradation, and enoyl-CoA hydratase activity: P40_00500, P40_00600, P40_00605, P40_00610, P40_00615, P40_01845, P40_02230, P40_02685, P40_03155, P40_03285, P40_04000, P40_06305, P40_06450, P40_06790, fadA, fadB, P40_07600, P40_07825, P40_07935, P40_07980, P40_07985, P40_09055, P40_09680, P40_09890, P40_09895, P40_13525, P40_13530, P40_13950, P40_14110, P40_14480, P40_15700, P40_15755, P40_15820, P40_18585, P40_20480, P40_20530, P40_20545
Valine, leucine and isoleucine degradation: P40_00500, P40_00600, P40_00605, P40_00610, P40_00615, P40_02230, P40_02685, P40_03155, P40_03285, P40_04000, P40_06305, P40_06790, fadA, fadB, P40_07600, P40_07825, P40_09055, P40_09890, P40_09895, P40_13525, P40_13530, P40_13950, P40_14110, P40_15700, P40_15755, P40_15820, P40_18585, P40_20480, P40_20530
Benzoate degradation, and Acyl-CoA dehydrogenase, C-terminal domain: P40_00500, P40_02230, P40_02685, P40_03155, P40_03285, P40_04000, P40_06305, P40_06790, fadA, fadB, P40_07600, P40_07825, P40_09055, P40_09890, P40_09895, P40_13525, P40_13530, P40_13950, P40_14110, P40_15755, P40_15820, P40_18585, P40_20480, P40_20530
C-acyltransferase activity, and 3-hydroxybutyryl-CoA epimerase activity: P40_03155, P40_03285, P40_04000, P40_06305, P40_06790, fadA, fadB, P40_07600, P40_07825, P40_09055, P40_09890, P40_09895, P40_13525, P40_13530, P40_14110, P40_15820, P40_18585, P40_20480, P40_20530
Synthesis and degradation of ketone bodies: P40_03155, P40_03285, P40_06790, P40_07600, P40_13525, P40_13530, P40_14110, P40_15820, P40_18585, P40_20480, P40_20530
